Clusters of the STRING functional association network
Organism: Cajanus cajan
Each line gives the genes, then the name.

KK1_043370, KK1_033955, KK1_000282, KK1_024209, KK1_007455 -> PAN-like domain, and Malectin-like domain
KK1_002164, KK1_002165, KK1_022806, KK1_023129, KK1_009210 -> Wall-associated receptor kinase, and Domain of unknown function (DUF3403)
KK1_041306, KK1_000290, KK1_017137, KK1_017245, KK1_018841, KK1_006823 -> Mixed, incl. Protein kinase, C-terminal, and Pattern recognition receptor signaling pathway
KK1_024593, KK1_002988, KK1_003704, KK1_015562, KK1_011009, KK1_007840 -> Mixed, incl. Serine/threonine phosphatases, family 2C, catalytic domain, and Cold acclimation
KK1_038420, KK1_037131, KK1_000519, KK1_014239, KK1_022066, KK1_007839 -> Mixed, incl. Protein kinase, and SPARK domain
KK1_034227, KK1_033800, KK1_029422, KK1_000467, KK1_002158, KK1_009437, KK1_007939 -> Mixed, incl. Protein kinase, and EGF domain, unclasssified subfamily
KK1_034721, KK1_032715, KK1_030064, KK1_027591, KK1_002079, KK1_017296, KK1_008477, KK1_005461, KK1_020124, KK1_020858 -> Mixed, incl. MAPK signaling pathway - plant, and WRKY domain
KK1_034721, KK1_030064, KK1_027591, KK1_002079, KK1_017296 -> MAPK signaling pathway - plant, and Plant-type secondary cell wall biogenesis
KK1_046690, KK1_040599, KK1_037509, KK1_037133, KK1_032168, KK1_028047 -> Mixed, incl. Glyco_18, and LysM domain
KK1_044694, KK1_001091, KK1_009672, KK1_010205, KK1_021191 -> Mixed, incl. PAN-like domain, and SPARK domain
KK1_040051, KK1_028805, KK1_025542, KK1_012883, KK1_008252 -> Calcium-dependent protein kinase activity, and PPM-type phosphatase, divalent cation binding
KK1_032091, KK1_016980, KK1_018866, KK1_022049, KK1_021369 -> Mixed, incl. Domain of unknown function (DUF1977), and MIT domain
KK1_041140, KK1_032509, KK1_024468, KK1_018844, KK1_022664 -> Mixed, incl. Ribosomal protein L6, conserved site, and Ribosomal protein L5, bacterial-type
KK1_047186, KK1_042784, KK1_040823, KK1_040232, KK1_037897, KK1_037505, KK1_032694, KK1_030398, KK1_030341, KK1_030351, KK1_029266, KK1_029020, KK1_028430, KK1_027624, KK1_027309, KK1_026648, KK1_026246, KK1_013677, KK1_001958, KK1_002299, KK1_003838, KK1_014799, KK1_015128, KK1_015457, KK1_016761, KK1_016783, KK1_017753, KK1_018210, KK1_018614, KK1_019117, KK1_011454, KK1_011927, KK1_012123, KK1_012696, KK1_012973, KK1_013428, KK1_023819, KK1_010360, KK1_004719, KK1_004730, KK1_004851, KK1_005188, KK1_005222, KK1_005236, KK1_006008, KK1_007877, KK1_049797 -> MAPK signaling pathway - plant, and Plant bZIP transcription factors
KK1_047186, KK1_042784, KK1_040823, KK1_040232, KK1_037897, KK1_032694, KK1_030398, KK1_030341, KK1_030351, KK1_029266, KK1_029020, KK1_028430, KK1_027624, KK1_027309, KK1_026648, KK1_026246, KK1_013677, KK1_002299, KK1_003838, KK1_015128, KK1_015457, KK1_016761, KK1_017753, KK1_011454, KK1_011927, KK1_012123, KK1_012696, KK1_012973, KK1_013428, KK1_023819, KK1_010360, KK1_004719, KK1_004730, KK1_004851, KK1_005188, KK1_005222, KK1_005236, KK1_007877, KK1_049797 -> MAPK signaling pathway - plant, and Plant bZIP transcription factors
KK1_047186, KK1_040823, KK1_040232, KK1_037897, KK1_032694, KK1_030398, KK1_030341, KK1_030351, KK1_029266, KK1_029020, KK1_028430, KK1_027624, KK1_027309, KK1_026648, KK1_013677, KK1_002299, KK1_003838, KK1_015128, KK1_015457, KK1_016761, KK1_017753, KK1_011927, KK1_012696, KK1_012973, KK1_013428, KK1_023819, KK1_010360, KK1_004719, KK1_004730, KK1_004851, KK1_005188, KK1_005222, KK1_005236, KK1_049797 -> Plant bZIP transcription factors, and MAPK signaling pathway - plant
KK1_040232, KK1_032694, KK1_030351, KK1_029020, KK1_026648, KK1_013677, KK1_002299, KK1_003838, KK1_015457, KK1_016761, KK1_012696, KK1_013428, KK1_023819, KK1_010360, KK1_004719, KK1_004730, KK1_004851, KK1_005188, KK1_005222, KK1_005236 -> PPM-type phosphatase, divalent cation binding, and Polyketide cyclase/dehydrase
KK1_032694, KK1_015457, KK1_016761, KK1_012696, KK1_013428, KK1_004851, KK1_005222, KK1_005236 -> Polyketide cyclase/dehydrase, and PPM-type phosphatase, divalent cation binding
KK1_030351, KK1_029020, KK1_026648, KK1_023819, KK1_010360, KK1_004730 -> Mixed, incl. Plant bZIP transcription factors, and PPM-type phosphatase, divalent cation binding
KK1_047186, KK1_040823, KK1_037897, KK1_030398, KK1_030341, KK1_028430, KK1_027624, KK1_027309, KK1_015128, KK1_017753, KK1_011927, KK1_012973 -> Plant bZIP transcription factors, and MAPK signaling pathway - plant
KK1_047186, KK1_030341, KK1_027309, KK1_015128, KK1_017753, KK1_012973 -> Plant bZIP transcription factors, and MAPK signaling pathway - plant
KK1_014799, KK1_016783, KK1_018210, KK1_018614, KK1_019117 -> Peptidyl-threonine dephosphorylation, and Peptidyl-serine modification
KK1_047379, KK1_046373, KK1_045309, KK1_043525, KK1_042533, KK1_040647, KK1_040226, KK1_035821, KK1_035180, KK1_033743, KK1_033071, KK1_032779, KK1_030556, KK1_029432, KK1_029008, KK1_025075, KK1_002464, KK1_003523, KK1_013800, KK1_013886, KK1_023512, KK1_016147, KK1_016222, KK1_016449, KK1_012864, KK1_013012, KK1_013250, KK1_023977, KK1_022424, KK1_022655, KK1_008419, KK1_009850, KK1_010308, KK1_010385, KK1_008117, KK1_020085, KK1_020306, KK1_045438, KK1_049989 -> Mostly uncharacterized, incl. Blue light signaling pathway, and Response to chitin
KK1_047379, KK1_046373, KK1_040647, KK1_035821, KK1_035180, KK1_033743, KK1_033071, KK1_032779, KK1_030556, KK1_029432, KK1_029008, KK1_025075, KK1_002464, KK1_003523, KK1_013800, KK1_013886, KK1_023512, KK1_016147, KK1_016222, KK1_016449, KK1_013012, KK1_013250, KK1_023977, KK1_022424, KK1_008419, KK1_010308, KK1_010385, KK1_008117, KK1_020085, KK1_020306, KK1_045438, KK1_049989 -> Mostly uncharacterized, incl. Blue light signaling pathway, and Response to chitin
KK1_047379, KK1_040647, KK1_035821, KK1_035180, KK1_033743, KK1_033071, KK1_032779, KK1_030556, KK1_029008, KK1_025075, KK1_013800, KK1_013886, KK1_023512, KK1_016147, KK1_016222, KK1_016449, KK1_013012, KK1_013250, KK1_022424, KK1_008419, KK1_010385, KK1_008117, KK1_020085, KK1_020306, KK1_045438, KK1_049989 -> Mixed, incl. Blue light signaling pathway, and Protein kinase domain
KK1_040647, KK1_035821, KK1_033743, KK1_030556, KK1_029008, KK1_025075, KK1_013886, KK1_016449, KK1_013250, KK1_008419, KK1_010385, KK1_045438 -> Mixed, incl. STE20-related kinase adapter protein alpha/beta-like, and Transmembrane receptor protein serine/threonine kinase activity
KK1_035821, KK1_029008, KK1_025075, KK1_016449, KK1_010385 -> Mixed, incl. STE20-related kinase adapter protein alpha/beta-like, and Transmembrane receptor protein serine/threonine kinase activity
KK1_047379, KK1_035180, KK1_033071, KK1_032779, KK1_023512, KK1_013012, KK1_008117, KK1_020085, KK1_020306, KK1_049989 -> Mixed, incl. Response to chitin, and Serine/threonine-protein kinase-like protein CCR3/CCR4
KK1_033071, KK1_032779, KK1_013012, KK1_008117, KK1_049989 -> Mixed, incl. Response to chitin, and Receptor-like kinase WAK-like
KK1_045523, KK1_042079, KK1_041627, KK1_036671, KK1_001372, KK1_000357, KK1_001924, KK1_016794, Rps16, KK1_008380 -> Mixed, incl. Ribosomal protein S16, and Translation initiation factor 3, N-terminal
KK1_041627, KK1_001372, KK1_001924, KK1_016794, KK1_008380 -> Mixed, incl. Translation initiation factor 3, N-terminal, and Ribosomal protein S12, bacterial-type
KK1_035397, KK1_000538, KK1_001212, KK1_017024, KK1_013716 -> Mixed, incl. Domain of unknown function DUF1221, and D-mannose binding lectin
KK1_031397, KK1_024130, KK1_009756, KK1_004663, KK1_049651 -> Mixed, incl. Protein DA1, and D-galactoside/L-rhamnose binding SUEL lectin domain
KK1_033402, KK1_032567, KK1_030328, KK1_024279, KK1_004111, KK1_008555, KK1_007099 -> Mixed, incl. Ethylene-responsive protein kinase Le-CTR1, and GGL domain
KK1_043894, KK1_039789, KK1_039359, KK1_030665, KK1_030226, KK1_028361, KK1_000029, KK1_000030, KK1_000044, KK1_012073, KK1_013422, KK1_023978, KK1_024186, KK1_008601, KK1_011100, KK1_007192, KK1_020461 -> STE20-related kinase adapter protein alpha/beta-like, and Stimuli-sensing channels
KK1_039789, KK1_039359, KK1_030665, KK1_030226, KK1_028361, KK1_000029, KK1_000030, KK1_000044, KK1_023978, KK1_007192, KK1_020461 -> STE20-related kinase adapter protein alpha/beta-like, and Post-translational protein targeting to endoplasmic reticulum membrane
KK1_039789, KK1_039359, KK1_000030, KK1_000044, KK1_020461 -> STE20-related kinase adapter protein alpha/beta-like, and Sec63 domain
KK1_043428, KK1_039658, KK1_036213, KK1_036217, KK1_035698, KK1_035686, KK1_035024, KK1_032691, KK1_028665, KK1_027881, KK1_001696, KK1_014180, KK1_014179, KK1_023639, KK1_007930, KK1_019910 -> Mixed, incl. Legume lectin domain, and Salt stress response/antifungal
KK1_036213, KK1_036217, KK1_035698, KK1_035686, KK1_032691, KK1_027881, KK1_014180, KK1_014179, KK1_023639, KK1_007930, KK1_019910 -> Mixed, incl. Salt stress response/antifungal, and Legume lectin, alpha chain, conserved site
KK1_036213, KK1_035698, KK1_032691, KK1_027881, KK1_014179, KK1_007930 -> Mixed, incl. Legume lectin, alpha chain, conserved site, and Salt stress response/antifungal
